Organism: Robbsia andropogonis. Proteins placed by automatic annotation (unreviewed entries).

Member: glucosamine-1-phosphate N-acetyltransferase (EC 2.3.1.157); UDP-N-acetylglucosamine diphosphorylase (EC 2.7.7.23). Genes: glmU (WM40_03670, A0A0F5K380)
  alpha-D-glucosamine 1-phosphate + acetyl-CoA = N-acetyl-alpha-D-glucosamine 1-phosphate + CoA + H(+) [RHEA:13725]
  N-acetyl-alpha-D-glucosamine 1-phosphate + UTP + H(+) = UDP-N-acetyl-alpha-D-glucosamine + diphosphate [RHEA:13509]
Member: UDP-3-O-(3-hydroxymyristoyl)glucosamine N-acyltransferase (EC 2.3.1.191). Genes: lpxD (WM40_13275, A0A0F5JZU4)
  a UDP-3-O-[(3R)-3-hydroxyacyl]-alpha-D-glucosamine + a (3R)-hydroxyacyl-[ACP] = a UDP-2-N,3-O-bis[(3R)-3-hydroxyacyl]-alpha-D-glucosamine + holo-[ACP] + H(+) [RHEA:53836]
Member: lipid-A-disaccharide synthase (EC 2.4.1.182). Genes: lpxB (WM40_13260, A0A0F5K0W1)
  a lipid X + a UDP-2-N,3-O-bis[(3R)-3-hydroxyacyl]-alpha-D-glucosamine = a lipid A disaccharide + UDP + H(+) [RHEA:67828]

Pathway: LPS lipid A biosynthesis (bacterial outer membrane biogenesis) in Robbsia andropogonis.
